Purine and Pyrimidine Biosynthesis in Spirosoma rigui KCTC 12531
Subsystem of EMBL GEMs Spirosoma rigui KCTC 12531, a genome-scale metabolic model of Spirosoma rigui KCTC 12531. It holds 23 reactions and 21 genes.
The model file names no subsystems; reactions are grouped by the subsystem or pathway that their identifiers have in BiGG, VMH, KEGG or MetaCyc, so a group may be only a fragment of its pathway.

1. Adenylosuccinate synthase, EC 6.3.4.4
   L-Aspartate + GTP + IMP => N6-(1,2-Dicarboxyethyl)-AMP + GDP + 2 H+ + Phosphate  (cytosol)
   Genes: B5M14_RS14010 [WP_080239522_1]

2. Adenylsuccinate lyase, EC 4.3.2.2
   N6-(1,2-Dicarboxyethyl)-AMP <=> AMP + Fumarate  (cytosol)
   Genes: purB [WP_080237308_1]

3. Adenylosuccinate lyase, EC 4.3.2.2
   (S)-2-[5-Amino-1-(5-phospho-D-ribosyl)imidazole-4-carboxamido]succinate <=> 5-Amino-1-(5-Phospho-D-ribosyl)imidazole-4-carboxamide + Fumarate  (cytosol)
   Genes: purB [WP_080237308_1]

4. Phosphoribosylaminoimidazolecarboxamide formyltransferase, EC 2.1.2.3
   10-Formyltetrahydrofolate + 5-Amino-1-(5-Phospho-D-ribosyl)imidazole-4-carboxamide <=> 5-Formamido-1-(5-phospho-D-ribosyl)imidazole-4-carboxamide + 5,6,7,8-Tetrahydrofolate  (cytosol)
   Genes: purH [WP_080237511_1]

5. IMP cyclohydrolase, EC 3.5.4.10
   H2O + IMP <=> 5-Formamido-1-(5-phospho-D-ribosyl)imidazole-4-carboxamide  (cytosol)
   Genes: purH [WP_080237511_1]

6. Phosphoribosylglycinamide formyltransferase, EC 2.1.2.2
   10-Formyltetrahydrofolate + N1-(5-Phospho-D-ribosyl)glycinamide <=> N2-Formyl-N1-(5-phospho-D-ribosyl)glycinamide + H+ + 5,6,7,8-Tetrahydrofolate  (cytosol)
   Genes: purN [WP_080237824_1]

7. Phosphoribosylformylglycinamidine synthase, EC 6.3.5.3
   ATP + N2-Formyl-N1-(5-phospho-D-ribosyl)glycinamide + L-Glutamine + H2O => ADP + 2-(Formamido)-N1-(5-phospho-D-ribosyl)acetamidine + L-Glutamate + H+ + Phosphate  (cytosol)
   Genes: purQ [WP_080238800_1] or purL [WP_080240052_1]

8. Phosphoribosylaminoimidazole synthase, EC 6.3.3.1
   ATP + 2-(Formamido)-N1-(5-phospho-D-ribosyl)acetamidine => ADP + 5-amino-1-(5-phospho-D-ribosyl)imidazole + 2 H+ + Phosphate  (cytosol)
   Genes: B5M14_RS02185 [WP_080237172_1]

9. Aspartate carbamoyltransferase, EC 2.1.3.2
   L-Aspartate + Carbamoyl phosphate => N-Carbamoyl-L-aspartate + H+ + Phosphate  (cytosol)
   Genes: B5M14_RS19860 [WP_080240581_1]

10. Dihydroorotase, EC 3.5.2.3
   (S)-Dihydroorotate + H2O <=> N-Carbamoyl-L-aspartate + H+  (cytosol)
   Genes: B5M14_RS06595 [WP_080238036_1] or B5M14_RS22665 [WP_080241218_1]

11. CTP synthase (glutamine), EC 6.3.4.2
   ATP + L-Glutamine + H2O + UTP => ADP + CTP + L-Glutamate + 2 H+ + Phosphate  (cytosol)
   Genes: pyrG [WP_080239969_1]

12. Dihydoorotic acid dehydrogenase (quinone8)
   (S)-Dihydroorotate + Ubiquinone-8 => Orotate + Ubiquinol-8  (cytosol)
   Genes: B5M14_RS02510 [WP_080241476_1]

13. Orotate phosphoribosyltransferase, EC 2.4.2.10
   Orotidine 5'-phosphate + Diphosphate <=> Orotate + 5-Phospho-alpha-D-ribose 1-diphosphate  (cytosol)
   Genes: pyrE [WP_080241751_1]

14. Glutamine phosphoribosyldiphosphate amidotransferase, EC 2.4.2.14
   L-Glutamine + H2O + 5-Phospho-alpha-D-ribose 1-diphosphate => L-Glutamate + Diphosphate + 5-Phospho-beta-D-ribosylamine  (cytosol)
   Genes: B5M14_RS02320 [WP_080241471_1]

15. Phosphoribosylglycinamide synthase, EC 6.3.4.13
   ATP + Glycine + 5-Phospho-beta-D-ribosylamine <=> ADP + N1-(5-Phospho-D-ribosyl)glycinamide + H+ + Phosphate  (cytosol)
   Genes: purD [WP_080237300_1]

16. Dihydroorotic acid (menaquinone-8)
   (S)-Dihydroorotate + Menaquinone 8 => Menaquinol 8 + Orotate  (cytosol)
   Genes: B5M14_RS02510 [WP_080241476_1]

17. Dihydoorotic acid dehydrogenase  irreversible, EC 1.3.99.11
   (S)-Dihydroorotate + O2 => Hydrogen peroxide + Orotate  (cytosol)
   Genes: B5M14_RS02510 [WP_080241476_1]

18. IMP dehydrogenase, EC 1.1.1.205
   H2O + IMP + NAD+ => H+ + NADH + Xanthosine 5'-phosphate  (cytosol)
   Genes: guaB [WP_080238960_1] or B5M14_RS20810 [WP_080240760_1]

19. GMP synthase, EC 6.3.5.2
   ATP + Ammonium + Xanthosine 5'-phosphate => AMP + GMP + 2 H+ + Diphosphate  (cytosol)
   Genes: guaA [WP_080239638_1]

20. Guanylate kinase  GMPdATP, EC 2.7.4.8
   DATP + GMP <=> DADP + GDP  (cytosol)
   Genes: gmk [WP_080237544_1]

21. GMP synthase, EC 6.3.5.2
   ATP + L-Glutamine + H2O + Xanthosine 5'-phosphate => AMP + L-Glutamate + GMP + 2 H+ + Diphosphate  (cytosol)
   Genes: guaA [WP_080239638_1]

22. Orotidine-5'-phosphate decarboxylase, EC 4.1.1.23
   H+ + Orotidine 5'-phosphate => CO2 + UMP  (cytosol)
   Genes: pyrF [WP_080240588_1]

23. Phosphoribosylaminoimidazolesuccinocarboxamide synthase, EC 6.3.2.6
   5-amino-1-(5-phospho-D-ribosyl)imidazole-4-carboxylate + L-Aspartate + ATP => (S)-2-[5-Amino-1-(5-phospho-D-ribosyl)imidazole-4-carboxamido]succinate + ADP + H+ + Phosphate  (cytosol)
   Genes: B5M14_RS13370 [WP_080239404_1]